Organism: Dichelobacter nodosus VCS1703A. Proteins placed by automatic annotation (unreviewed entries).

Sub-pathway: protoheme from protoporphyrin-IX
Step 1 of 1: protoporphyrin ferrochelatase (EC 4.98.1.1); coproporphyrin ferrochelatase (EC 4.99.1.9). Genes: hemH (DNO_1249, A5EXB1)
  heme b + 2 H(+) = protoporphyrin IX + Fe(2+) [RHEA:22584]
  Fe-coproporphyrin III + 2 H(+) = coproporphyrin III + Fe(2+) [RHEA:49572]

Not placed at a step:
Other members. Genes: DNO_0296 (A5EW80)

Pathway: protoheme biosynthesis (porphyrin-containing compound metabolism) in Dichelobacter nodosus VCS1703A.
